Organism: Enterococcus italicus DSM 15952. Proteins placed by automatic annotation (unreviewed entries).

Sub-pathway: CDP-diacylglycerol from sn-glycerol 3-phosphate
Step 3 of 3: phosphatidate cytidylyltransferase (EC 2.7.7.41). Genes: cdsA (HMPREF9088_1602, E6LGW2)
  a 1,2-diacyl-sn-glycero-3-phosphate + CTP + H(+) = a CDP-1,2-diacyl-sn-glycerol + diphosphate [RHEA:16229]

Pathway: CDP-diacylglycerol biosynthesis (phospholipid metabolism) in Enterococcus italicus DSM 15952.
